2487074.3 (emmamglass/ProbioticsAndWomensHealth): Streptomycin biosynthesis
Organism: Kaistella daneshvariae
5 reactions and 12 genes.
The model file names no subsystems; reactions are grouped by the subsystem or pathway that their identifiers have in BiGG, VMH, KEGG or MetaCyc, so a group may be only a fragment of its pathway.
The model names genes by KEGG entries, such as fba:FIC_02513. These are probably homologs, not this organism's own genes.

- D-Glucose + ATP <-> D-glucose-6-phosphate + ADP + H+ in the cytosol. Hexokinase (EC 2.7.1.1, 2.7.1.2), encoded by fba:FIC_02513 or fba:FIC_01474 or myl:C3E77_01360.
- Glucose-1-phosphate + TTP <-> PPi + dTDPglucose in the cytosol. Dttp:Alpha-D-Glucose-1-Phosphate Thymidylyltransferase (EC 2.7.7.24), encoded by ctak:4412677_01068 or lbi:LEPBI_I0518 or fba:FIC_00223 or xyl:ET495_09035.
- dTDPglucose -> H2O + dTDP-4-oxo-6-deoxy-D-glucose in the cytosol. Dtdp-Glucose 4,6-Dehydratase (EC 4.2.1.46), encoded by hma:rrnAC2178 or fba:FIC_01929.
- dTDP-4-oxo-6-deoxy-D-glucose <-> dTDP-4-oxo-L-rhamnose in the cytosol. dTDP-4-dehydro-6-deoxy-D-glucose 3,5-epimerase (EC 5.1.3.13), encoded by tmc:LMI_2133 or ran:Riean_0737.
- NADPH + H+ + dTDP-4-oxo-L-rhamnose <-> dTDP-rhamnose + NADP in the cytosol. Dtdp-4-Dehydrorhamnose Reductase (EC 1.1.1.133), encoded by chry:CEY12_12665.

Genes: fba:FIC_02513, fba:FIC_01474, myl:C3E77_01360, tmc:LMI_2133, ran:Riean_0737, hma:rrnAC2178, fba:FIC_01929, ctak:4412677_01068, lbi:LEPBI_I0518, fba:FIC_00223, xyl:ET495_09035, chry:CEY12_12665